Clusters of the STRING functional association network
Organism: Escherichia coli O157:H7 str. Sakai

Mixed, incl. Toxin-antitoxin complex, and Vibrio phage ICP1, Orf50: ECs0245, ECs0252, ECs0253, ECs0259, ECs0260, ECs0261, ECs0536, ECs0602, ECs1186, ECs2042, ECs2081, ECs2115, ECs2868, ECs2869, ECs2870, ECs3642, ECs3643, ECs3853, ECs3964, ECs3965, ECs4007, ECs4008, ECs4261, ECs4262, ECs4307, ECs4308, ECs5202, ECs5203
Toxin-antitoxin complex, and Toxin-antitoxin system, antidote protein, HigA: ECs0252, ECs0253, ECs0259, ECs0260, ECs0261, ECs0536, ECs1186, ECs2042, ECs2081, ECs2115, ECs2868, ECs2869, ECs2870, ECs3642, ECs3643, ECs3964, ECs3965, ECs4007, ECs4008, ECs5202, ECs5203
Toxin-antitoxin complex: ECs0252, ECs0253, ECs0259, ECs0260, ECs0261, ECs1186, ECs2042, ECs2115, ECs3642, ECs3643, ECs3964, ECs3965, ECs4007, ECs4008, ECs5202, ECs5203
Toxin-antitoxin complex: ECs0252, ECs0253, ECs2042, ECs3642, ECs3643, ECs3964, ECs3965, ECs4007, ECs4008, ECs5202, ECs5203
Toxin-antitoxin complex: ECs0252, ECs0253, ECs3642, ECs3643, ECs5202, ECs5203
Exoribonuclease activity: ECs2361, ECs2513, ECs3156, ECs5141, ECs5155
Toxin-antitoxin system, antidote protein, HigA, and Domain in cystathionine beta-synthase and other proteins.: ECs0536, ECs2081, ECs2868, ECs2869, ECs2870
Mixed, incl. Vibrio phage ICP1, Orf50, and Transposase, IS4-like: ECs0245, ECs3853, ECs4261, ECs4262, ECs4307, ECs4308
Adhesion domain superfamily, and Fimbrial usher porin activity: ECs0592, ECs0593, ECs0594, ECs0595, ECs0596, ECs0740, ECs0741, ECs0742, ECs0743, ECs0744, ECs1021, ECs1022, ECs1023, ECs1024, ECs1026, ECs1027, ECs1028, ECs1276, ECs1278, ECs1279, ECs1280, ECs2107, ECs2108, ECs2109, ECs2110, ECs2111, ECs2112, ECs2113, ECs2914, ECs2915, ECs2916, ECs2917, ECs3116, ECs3216, ECs3217, ECs3218, ECs3219, ECs3220, ECs3221, ECs3222, ECs4020, ECs4021, ECs4022, ECs4426, ECs4427, ECs4428, ECs4429, ECs4430, ECs4431, ECs4667, ECs4669, ECs4670, ECs5272, ECs5273, ECs5274, ECs5275, ECs5276, ECs5277, ECs5278, ECs5279
Adhesion domain superfamily, and Fimbrial usher porin activity: ECs0592, ECs0593, ECs0594, ECs0595, ECs0596, ECs0740, ECs0741, ECs0742, ECs0743, ECs0744, ECs1021, ECs1022, ECs1023, ECs1024, ECs1026, ECs1027, ECs1028, ECs1276, ECs1278, ECs1279, ECs1280, ECs2110, ECs2112, ECs2113, ECs2914, ECs2915, ECs2916, ECs2917, ECs3116, ECs4020, ECs4021, ECs4022, ECs4426, ECs4427, ECs4428, ECs4429, ECs4430, ECs4431, ECs4667, ECs4669, ECs4670, ECs5272, ECs5273, ECs5274, ECs5275, ECs5276, ECs5277, ECs5278, ECs5279
Fimbrial-type adhesion domain, and Outer membrane usher protein: ECs0592, ECs0593, ECs0594, ECs0595, ECs0596, ECs1021, ECs1022, ECs1023, ECs1024, ECs1026, ECs1027, ECs1028, ECs1276, ECs1278, ECs1279, ECs1280, ECs2110, ECs2112, ECs2113, ECs2914, ECs2915, ECs2916, ECs2917, ECs3116, ECs4020, ECs4021, ECs4022, ECs4426, ECs4427, ECs4428, ECs4429, ECs4430, ECs4431, ECs4667, ECs4669, ECs4670, ECs5272, ECs5273, ECs5274, ECs5275, ECs5276, ECs5277, ECs5278, ECs5279
Fimbrial-type adhesion domain, and Outer membrane usher protein: ECs0592, ECs0593, ECs0594, ECs0595, ECs0596, ECs1021, ECs1022, ECs1023, ECs1024, ECs1276, ECs1278, ECs1279, ECs1280, ECs2110, ECs2112, ECs2113, ECs3116, ECs4020, ECs4021, ECs4022, ECs4426, ECs4427, ECs4428, ECs4429, ECs4430, ECs4431, ECs4667, ECs4669, ECs4670, ECs5272, ECs5273, ECs5274, ECs5275, ECs5276, ECs5277, ECs5278, ECs5279
Mixed, incl. Outer membrane usher protein, and Pili assembly chaperone, bacterial: ECs0592, ECs0594, ECs1021, ECs1022, ECs1023, ECs1024, ECs1276, ECs1278, ECs1279, ECs1280, ECs2110, ECs2112, ECs2113, ECs4020, ECs4021, ECs4022, ECs4426, ECs4427, ECs4428, ECs4429, ECs4430, ECs4431, ECs4667, ECs4669, ECs4670
Mixed, incl. PapC-like, C-terminal domain, and Pili assembly chaperone, bacterial: ECs0592, ECs0594, ECs1021, ECs1022, ECs1023, ECs1024, ECs1276, ECs1278, ECs1279, ECs1280, ECs2110, ECs2112, ECs2113, ECs4020, ECs4021, ECs4022, ECs4667, ECs4669, ECs4670
Mixed, incl. PapC C-terminal domain, and Pili assembly chaperone PapD, C-terminal domain: ECs0594, ECs1276, ECs1278, ECs1279, ECs1280, ECs2110, ECs2112, ECs2113, ECs4667, ECs4669, ECs4670
PapC C-terminal domain, and Pili assembly chaperone PapD, C-terminal domain: ECs1276, ECs1278, ECs1279, ECs1280, ECs2110
Fimbrium, and Fimbrium biogenesis: ECs0592, ECs1021, ECs1022, ECs1023, ECs1024
Fimbrium biogenesis, and Fimbrium: ECs4426, ECs4428, ECs4429, ECs4430, ECs4431
Mixed, incl. Nucleoside diphosphate pyrophosphatase, and Cellular response to cold: ECs1712, ECs3329, ECs3922, ECs4043, ECs4239, ECs5142
Adhesion domain superfamily, and Autotransporter-associated beta strand repeat: ECs0593, ECs0595, ECs0596, ECs3116, ECs5273, ECs5274, ECs5275, ECs5276, ECs5277, ECs5278, ECs5279
Mixed, incl. FimH, mannose-binding domain, and PapC C-terminal domain: ECs5275, ECs5276, ECs5277, ECs5278, ECs5279
Mixed, incl. PapC N-terminal domain, and Fimbrial protein: ECs0740, ECs0741, ECs0742, ECs0743, ECs0744
Mixed, incl. Fimbrial protein, and PapC C-terminal domain: ECs3216, ECs3217, ECs3218, ECs3219, ECs3220, ECs3221
Mixed, incl. PapC C-terminal domain, and Pili assembly chaperone PapD, C-terminal domain: ECs0140, ECs0141, ECs0142, ECs0143, ECs0144
Mixed, incl. Fimbrial membrane usher, conserved site, and Pili assembly chaperone, conserved site: ECs0019, ECs0021, ECs0022, ECs0023, ECs0024
Fimbrium biogenesis, and Fimbrium: ECs0319, ECs0320, ECs0321, ECs0322, ECs0323, ECs0324
RNA methyltransferase activity, and Pseudouridine synthase activity: ECs0062, ECs0671, ECs0674, ECs0675, ECs0915, ECs0993, ECs1051, ECs1708, ECs1709, ECs1841, ECs2532, ECs2545, ECs3075, ECs3202, ECs3208, ECs3373, ECs3379, ECs3398, ECs3441, ECs3447, ECs3457, ECs3599, ECs3645, ECs3822, ECs3836, ECs4027, ECs4062, ECs4153, ECs4154, ECs4314, ECs4484, ECs4526, ECs4641, ECs4682, ECs4683, ECs4684, ECs4787, ECs5005, ECs5156, ECs5211, ECs5329
RNA modification, and GTP binding domain: ECs0062, ECs0671, ECs0674, ECs0675, ECs0993, ECs1708, ECs1709, ECs1841, ECs2532, ECs3075, ECs3202, ECs3208, ECs3373, ECs3398, ECs3441, ECs3447, ECs3457, ECs3599, ECs3836, ECs4062, ECs4484, ECs4526, ECs4641, ECs4682, ECs4683, ECs4684, ECs4787, ECs5005, ECs5156, ECs5211
Mixed, incl. Cellulose metabolic process, and Spanin, inner membrane subunit: ECs0080, ECs0121, ECs0353, ECs0354, ECs0355, ECs0356, ECs0640, ECs0641, ECs0642, ECs0650, ECs0800, ECs0851, ECs1215, ECs1650, ECs1651, ECs1786, ECs1856, ECs2001, ECs2033, ECs2064, ECs2428, ECs2739, ECs2811, ECs3098, ECs3138, ECs3139, ECs3269, ECs3465, ECs3466, ECs3467, ECs3468, ECs4410, ECs4411, ECs4412, ECs4413, ECs4414, ECs4415, ECs4416, ECs4417, ECs4418, ECs5060, ECs5293, ECs5325, ECs5326, ECs5335, ECs5336, ECs5355, ECs5356, ECs5357, ECs5358
Mixed, incl. Cellulose metabolic process, and Spanin, inner membrane subunit: ECs0080, ECs0121, ECs0650, ECs0800, ECs0851, ECs1215, ECs1650, ECs1651, ECs1786, ECs1856, ECs2001, ECs2033, ECs2064, ECs2428, ECs2739, ECs2811, ECs3098, ECs3138, ECs3139, ECs3269, ECs4410, ECs4411, ECs4412, ECs4413, ECs4414, ECs4415, ECs4416, ECs4417, ECs4418, ECs5060, ECs5293, ECs5325, ECs5326, ECs5335, ECs5336, ECs5355, ECs5356, ECs5357, ECs5358
Mixed, incl. Spanin, inner membrane subunit, and Enzyme inhibitor activity: ECs0080, ECs0121, ECs0650, ECs0800, ECs0851, ECs1215, ECs1650, ECs1651, ECs1786, ECs2001, ECs2033, ECs2064, ECs2428, ECs2739, ECs2811, ECs3098, ECs3139, ECs3269, ECs5060, ECs5293, ECs5325, ECs5326
Mixed, incl. Pseudouridine synthase activity, and GTP binding domain: ECs0062, ECs0671, ECs0674, ECs0675, ECs0993, ECs1708, ECs1709, ECs1841, ECs3075, ECs3202, ECs3208, ECs3373, ECs3447, ECs3457, ECs3599, ECs4062, ECs4641, ECs4682, ECs4683, ECs4684, ECs4787, ECs5005, ECs5211
Mixed, incl. dUTP diphosphatase activity, and Intramolecular oxidoreductase activity, interconverting keto- and enol-groups: ECs0080, ECs0650, ECs2001, ECs2033, ECs2064, ECs2811, ECs3139, ECs3269, ECs5325, ECs5326
Regulation of isomerase activity, and Transcription regulator LuxR, C-terminal: ECs0080, ECs2001, ECs2811, ECs5325, ECs5326
Pseudouridine synthase activity, and GTP binding domain: ECs0062, ECs0671, ECs0674, ECs0675, ECs0993, ECs1708, ECs1709, ECs1841, ECs3075, ECs3202, ECs3373, ECs3447, ECs3457, ECs3599, ECs4062, ECs4787, ECs5005, ECs5211
Mixed, incl. GTP binding domain, and rRNA pseudouridine synthesis: ECs0671, ECs0674, ECs0675, ECs0993, ECs1708, ECs1709, ECs1841, ECs3373, ECs3447, ECs3457, ECs4062, ECs4787, ECs5211
Mixed, incl. Sel1-like repeat, and Phage tail collar domain superfamily: ECs0121, ECs1650, ECs1651, ECs3098, ECs5060
Mixed, incl. RNA pseudouridylate synthase, and RlpA-like domain superfamily: ECs0671, ECs0674, ECs0675, ECs3457, ECs4062, ECs5211
Cellulose metabolic process, and TatD related DNase: ECs1856, ECs3138, ECs4410, ECs4411, ECs4412, ECs4413, ECs4414, ECs4415, ECs4416, ECs4417, ECs4418, ECs5335, ECs5336
Cellulose metabolic process: ECs4411, ECs4412, ECs4413, ECs4414, ECs4416, ECs4417, ECs4418
